Organism: Actinidia chinensis
Source: MapMan bin assignment (PLAZA 5.0)

Genes assigned to this bin (2):
- Actinidia20936
- Actinidia24369

MapMan bin: Protein homeostasis > autophagy > initiation complex > multifunctional scaffold component ATG11
Identifier: 19.3.1.3
Parent bin: Protein homeostasis > autophagy > initiation complex
